Pyruvate fermentation in Mesobacillus campisalis

Class: Fermentation. Proteins placed by automatic annotation (unreviewed entries).

Sub-pathway: formate from pyruvate
Step 1 of 1: formate C-acetyltransferase (EC 2.3.1.54). Genes: WQ57_11485 (A0A0M2SUG8)
  formate + acetyl-CoA = pyruvate + CoA [RHEA:11844]
